(S)-3-hydroxy-3-methylglutaryl-CoA degradation in Astyanax mexicanus

Class: Metabolic intermediate metabolism. Proteins placed by automatic annotation (unreviewed entries).

Sub-pathway: acetoacetate from (S)-3-hydroxy-3-methylglutaryl-CoA
Step 1 of 1: hydroxymethylglutaryl-CoA lyase (EC 4.1.3.4). Genes: ENSAMXG00000042673.1 (A0A3B1J8Y7), ENSAMXG00000036413.1 (A0A3B1KA46)
  (3S)-3-hydroxy-3-methylglutaryl-CoA = acetoacetate + acetyl-CoA [RHEA:24404]
